Nicotinate and nicotinamide metabolism - Curtobacterium flaccumfaciens pv. flaccumfaciens P990
KEGG pathway cqf00760
Organism: Curtobacterium flaccumfaciens pv. flaccumfaciens P990 (Prokaryotes > Bacteria > Actinomycetota > Curtobacterium)
Genes are placed on KEGG's reference pathway by orthology. The organism may not use every step.
Class: Metabolism > Metabolism of cofactors and vitamins

[NAD biosynthesis, aspartate => quinolinate => NAD (module M00115, complete in this genome)]
1. L-Aspartate => Iminoaspartate. L-Aspartate + Oxygen <=> Iminoaspartate + Hydrogen peroxide (R00481, EC 1.4.3.16). Catalysed by L-aspartate oxidase: GBG65_01620.
2. Iminoaspartate => Quinolinate. Quinolinate + 2 H2O + Orthophosphate <=> Iminoaspartate + Glycerone phosphate (R04292, EC 2.5.1.72). Catalysed by quinolinate synthase: nadA (GBG65_01625).
3. Quinolinate => Nicotinate D-ribonucleotide. Nicotinate D-ribonucleotide + Diphosphate + CO2 <=> Quinolinate + 5-Phospho-alpha-D-ribose 1-diphosphate (R03348, EC 2.4.2.19). Catalysed by nicotinate-nucleotide pyrophosphorylase (carboxylating): GBG65_01615.
4. Nicotinate D-ribonucleotide <=> Deamino-NAD+. ATP + Nicotinate D-ribonucleotide <=> Diphosphate + Deamino-NAD+ (R03005, EC 2.7.7.18). Catalysed by nicotinate-nucleotide adenylyltransferase: GBG65_12555.
5. Deamino-NAD+ => NAD+. ATP + Deamino-NAD+ + Ammonia <=> AMP + Diphosphate + NAD+ (R00189, EC 6.3.1.5). Catalysed by NAD+ synthase: nadE (GBG65_04375).

[Further reactions]
Succinate semialdehyde => Succinate. Succinate semialdehyde + NAD+ + H2O <=> Succinate + NADH + H+ (R00713, EC 1.2.1.16). Catalysed by succinate-semialdehyde dehydrogenase / glutarate-semialdehyde dehydrogenase: GBG65_00790, GBG65_06915, GBG65_06925.
Succinate semialdehyde => Succinate. Succinate semialdehyde + NADP+ + H2O <=> Succinate + NADPH + H+ (R00714, EC 1.2.1.16, 1.2.1.79). Catalysed by succinate-semialdehyde dehydrogenase / glutarate-semialdehyde dehydrogenase: GBG65_00790, GBG65_06915, GBG65_06925.
Nicotinate D-ribonucleotide <=> Nicotinate. Nicotinate D-ribonucleotide + Diphosphate + ADP + Orthophosphate <=> Nicotinate + 5-Phospho-alpha-D-ribose 1-diphosphate + ATP + H2O + H+ (R01724, EC 6.3.4.21). Catalysed by nicotinate phosphoribosyltransferase: GBG65_11775.
Nicotinate D-ribonucleotide => Nicotinate D-ribonucleoside. Nicotinate D-ribonucleotide + H2O <=> Nicotinate D-ribonucleoside + Orthophosphate (R03346, EC 3.1.3.5). Catalysed by 5'-nucleotidase: GBG65_02730; 5'-nucleotidase: GBG65_09730.
Nicotinate D-ribonucleoside <=> Nicotinate. Nicotinate D-ribonucleoside + Orthophosphate <=> Nicotinate + alpha-D-Ribose 1-phosphate + H+ (R02295, EC 2.4.2.1). Catalysed by purine-nucleoside phosphorylase: GBG65_00600.
Deamino-NAD+ => Nicotinate D-ribonucleotide. Deamino-NAD+ + H2O <=> AMP + Nicotinate D-ribonucleotide (R03004, EC 3.6.1.22). Catalysed by NAD+ diphosphatase: nudC (GBG65_20235).
Nicotinamide => Nicotinate. Nicotinamide + H2O <=> Nicotinate + Ammonia (R01268, EC 3.5.1.19). Catalysed by nicotinamidase/pyrazinamidase: GBG65_00795.
NAD+ => Nicotinamide D-ribonucleotide. NAD+ + H2O <=> AMP + Nicotinamide D-ribonucleotide (R00103, EC 3.6.1.22). Catalysed by NAD+ diphosphatase: nudC.
Nicotinamide D-ribonucleotide <=> NAD+. ATP + Nicotinamide D-ribonucleotide <=> Diphosphate + NAD+ (R00137, EC 2.7.7.18). Catalysed by nicotinate-nucleotide adenylyltransferase: GBG65_12555.
NAD+ => NADP+. ATP + NAD+ <=> ADP + NADP+ (R00104, EC 2.7.1.23). Catalysed by NAD+ kinase: GBG65_04060, GBG65_07680.
Nicotinamide D-ribonucleotide => Nicotinate D-ribonucleotide. Nicotinamide D-ribonucleotide + H2O <=> Nicotinate D-ribonucleotide + Ammonia (R02322, EC 3.5.1.42). Catalysed by nicotinamide-nucleotide amidase: GBG65_12840.
Nicotinamide D-ribonucleotide => Nicotinamide-beta-riboside. Nicotinamide D-ribonucleotide + H2O <=> Nicotinamide-beta-riboside + Orthophosphate (R02323, EC 3.1.3.5). Catalysed by 5'-nucleotidase: GBG65_02730; 5'-nucleotidase: GBG65_09730.
Nicotinamide-beta-riboside <=> Nicotinamide. Nicotinamide-beta-riboside + Orthophosphate <=> Nicotinamide + alpha-D-Ribose 1-phosphate (R02294, EC 2.4.2.1). Catalysed by purine-nucleoside phosphorylase: GBG65_00600.

[Modules complete in this genome]
NAD biosynthesis, aspartate => quinolinate => NAD (M00115)
